Phytohormone action > abscisic acid > biosynthesis > xanthoxin oxidase (ABA2)
Triticum turgidum, MapMan bin assignment (PLAZA 5.0)

Identifier: 11.1.1.5
Parent bin: Phytohormone action > abscisic acid > biosynthesis

Genes assigned to this bin (2):
- TRITD5Av1G228510
- TRITD5Bv1G227350
